MapMan bin: Cytoskeleton organisation > microfilament network > actin polymerisation > SCAR/WAVE ARP2/3-activating complex > component PIROGI
Species: Selaginella moellendorffii
Database: MapMan bin assignment (PLAZA 5.0)
Identifier: 20.2.2.2.1
Parent bin: Cytoskeleton organisation > microfilament network > actin polymerisation > SCAR/WAVE ARP2/3-activating complex

Genes assigned to this bin (1):
- SMO348G0052
